# LOC106296984 targets (part 5 of 6)

Organism: Brassica oleracea
Source: PlantRegMap

Genes with the motif in their promoter, continued:
LOC106327365, LOC106327366, LOC106327367, LOC106327375, LOC106327378, LOC106327379, LOC106327383, LOC106327391, LOC106327402, LOC106327411, LOC106327412, LOC106327415, LOC106327421, LOC106327430, LOC106327431, LOC106327437, LOC106327438, LOC106327441, LOC106327443, LOC106327447, LOC106327453, LOC106327460, LOC106327478, LOC106327480, LOC106327488,
LOC106327495, LOC106327497, LOC106327501, LOC106327510, LOC106327511, LOC106327515, LOC106327521, LOC106327530, LOC106327539, LOC106327544, LOC106327546, LOC106327552, LOC106327553, LOC106327554, LOC106327557, LOC106327564, LOC106327567, LOC106327572, LOC106327575, LOC106327576, LOC106327580, LOC106327584, LOC106327585, LOC106327595, LOC106327606,
LOC106327607, LOC106327609, LOC106327614, LOC106327615, LOC106327621, LOC106327630, LOC106327634, LOC106327638, LOC106327643, LOC106327646, LOC106327648, LOC106327649, LOC106327660, LOC106327664, LOC106327677, LOC106327678, LOC106327687, LOC106327689, LOC106327691, LOC106327694, LOC106327697, LOC106327706, LOC106327714, LOC106327729, LOC106327737,
LOC106327739, LOC106327742, LOC106327746, LOC106327750, LOC106327757, LOC106327759, LOC106327761, LOC106327777, LOC106327779, LOC106327782, LOC106327784, LOC106327785, LOC106327793, LOC106327794, LOC106327798, LOC106327799, LOC106327815, LOC106327824, LOC106327825, LOC106327827, LOC106327838, LOC106327842, LOC106327846, LOC106327848, LOC106327853,
LOC106327855, LOC106327859, LOC106327867, LOC106327868, LOC106327877, LOC106327890, LOC106327892, LOC106327907, LOC106327916, LOC106327923, LOC106327924, LOC106327929, LOC106327939, LOC106327945, LOC106327953, LOC106327956, LOC106327958, LOC106327959, LOC106327960, LOC106327961, LOC106327966, LOC106327969, LOC106327977, LOC106327978, LOC106327983,
LOC106327987, LOC106327992, LOC106327996, LOC106327997, LOC106327999, LOC106328000, LOC106328005, LOC106328013, LOC106328014, LOC106328021, LOC106328026, LOC106328028, LOC106328030, LOC106328032, LOC106328038, LOC106328039, LOC106328046, LOC106328050, LOC106328051, LOC106328061, LOC106328063, LOC106328070, LOC106328075, LOC106328079, LOC106328085,
LOC106328090, LOC106328091, LOC106328099, LOC106328100, LOC106328112, LOC106328114, LOC106328116, LOC106328125, LOC106328127, LOC106328131, LOC106328133, LOC106328137, LOC106328139, LOC106328141, LOC106328148, LOC106328149, LOC106328150, LOC106328151, LOC106328157, LOC106328160, LOC106328162, LOC106328164, LOC106328166, LOC106328169, LOC106328177,
LOC106328184, LOC106328185, LOC106328187, LOC106328192, LOC106328194, LOC106328212, LOC106328213, LOC106328215, LOC106328217, LOC106328234, LOC106328235, LOC106328241, LOC106328242, LOC106328245, LOC106328248, LOC106328255, LOC106328273, LOC106328286, LOC106328287, LOC106328289, LOC106328296, LOC106328305, LOC106328315, LOC106328326, LOC106328333,
LOC106328338, LOC106328341, LOC106328346, LOC106328349, LOC106328353, LOC106328356, LOC106328361, LOC106328363, LOC106328365, LOC106328366, LOC106328368, LOC106328379, LOC106328381, LOC106328383, LOC106328384, LOC106328388, LOC106328389, LOC106328397, LOC106328398, LOC106328399, LOC106328402, LOC106328403, LOC106328405, LOC106328424, LOC106328428,
LOC106328429, LOC106328436, LOC106328438, LOC106328439, LOC106328457, LOC106328458, LOC106328462, LOC106328483, LOC106328485, LOC106328487, LOC106328495, LOC106328497, LOC106328500, LOC106328501, LOC106328503, LOC106328506, LOC106328524, LOC106328528, LOC106328538, LOC106328543, LOC106328547, LOC106328552, LOC106328553, LOC106328556, LOC106328559,
LOC106328561, LOC106328562, LOC106328563, LOC106328567, LOC106328569, LOC106328571, LOC106328572, LOC106328573, LOC106328576, LOC106328587, LOC106328589, LOC106328591, LOC106328593, LOC106328594, LOC106328599, LOC106328604, LOC106328605, LOC106328613, LOC106328616, LOC106328622, LOC106328631, LOC106328633, LOC106328638, LOC106328639, LOC106328648,
LOC106328666, LOC106328667, LOC106328672, LOC106328676, LOC106328677, LOC106328690, LOC106328696, LOC106328708, LOC106328712, LOC106328717, LOC106328721, LOC106328723, LOC106328733, LOC106328735, LOC106328740, LOC106328741, LOC106328752, LOC106328753, LOC106328755, LOC106328763, LOC106328766, LOC106328769, LOC106328781, LOC106328783, LOC106328787,
LOC106328789, LOC106328793, LOC106328803, LOC106328806, LOC106328827, LOC106328830, LOC106328833, LOC106328834, LOC106328837, LOC106328840, LOC106328843, LOC106328847, LOC106328850, LOC106328855, LOC106328856, LOC106328859, LOC106328860, LOC106328862, LOC106328865, LOC106328867, LOC106328887, LOC106328891, LOC106328896, LOC106328901, LOC106328902,
LOC106328907, LOC106328908, LOC106328909, LOC106328912, LOC106328926, LOC106328930, LOC106328931, LOC106328935, LOC106328942, LOC106328947, LOC106328956, LOC106328957, LOC106328977, LOC106328978, LOC106328979, LOC106328981, LOC106328982, LOC106328985, LOC106328988, LOC106328994, LOC106328998, LOC106329000, LOC106329002, LOC106329009, LOC106329010,
LOC106329012, LOC106329018, LOC106329021, LOC106329022, LOC106329023, LOC106329029, LOC106329032, LOC106329033, LOC106329042, LOC106329049, LOC106329069, LOC106329091, LOC106329099, LOC106329101, LOC106329103, LOC106329116, LOC106329119, LOC106329120, LOC106329122, LOC106329125, LOC106329136, LOC106329153, LOC106329166, LOC106329185, LOC106329202,
LOC106329209, LOC106329210, LOC106329219, LOC106329231, LOC106329237, LOC106329238, LOC106329239, LOC106329250, LOC106329254, LOC106329268, LOC106329270, LOC106329272, LOC106329276, LOC106329281, LOC106329282, LOC106329286, LOC106329290, LOC106329301, LOC106329302, LOC106329318, LOC106329329, LOC106329333, LOC106329334, LOC106329346, LOC106329356,
LOC106329358, LOC106329361, LOC106329373, LOC106329377, LOC106329380, LOC106329385, LOC106329387, LOC106329402, LOC106329403, LOC106329405, LOC106329414, LOC106329425, LOC106329428, LOC106329432, LOC106329434, LOC106329442, LOC106329449, LOC106329459, LOC106329461, LOC106329462, LOC106329473, LOC106329477, LOC106329478, LOC106329480, LOC106329482,
LOC106329493, LOC106329495, LOC106329497, LOC106329506, LOC106329508, LOC106329511, LOC106329514, LOC106329519, LOC106329523, LOC106329531, LOC106329536, LOC106329545, LOC106329556, LOC106329559, LOC106329566, LOC106329569, LOC106329573, LOC106329575, LOC106329579, LOC106329589, LOC106329624, LOC106329633, LOC106329650, LOC106329651, LOC106329665,
LOC106329668, LOC106329675, LOC106329681, LOC106329682, LOC106329700, LOC106329709, LOC106329714, LOC106329719, LOC106329728, LOC106329730, LOC106329732, LOC106329748, LOC106329758, LOC106329768, LOC106329770, LOC106329771, LOC106329786, LOC106329788, LOC106329799, LOC106329814, LOC106329820, LOC106329821, LOC106329824, LOC106329841, LOC106329844,
LOC106329845, LOC106329856, LOC106329857, LOC106329860, LOC106329862, LOC106329866, LOC106329882, LOC106329888, LOC106329889, LOC106329890, LOC106329907, LOC106329922, LOC106329929, LOC106329936, LOC106329943, LOC106329953, LOC106329956, LOC106329961, LOC106329966, LOC106329978, LOC106329999, LOC106330001, LOC106330021, LOC106330026, LOC106330032,
LOC106330042, LOC106330044, LOC106330047, LOC106330048, LOC106330052, LOC106330063, LOC106330078, LOC106330093, LOC106330099, LOC106330105, LOC106330106, LOC106330107, LOC106330115, LOC106330131, LOC106330140, LOC106330151, LOC106330159, LOC106330170, LOC106330175, LOC106330177, LOC106330178, LOC106330188, LOC106330193, LOC106330201, LOC106330204,
LOC106330208, LOC106330210, LOC106330216, LOC106330222, LOC106330237, LOC106330239, LOC106330240, LOC106330247, LOC106330249, LOC106330269, LOC106330273, LOC106330276, LOC106330281, LOC106330289, LOC106330292, LOC106330317, LOC106330319, LOC106330325, LOC106330334, LOC106330341, LOC106330346, LOC106330348, LOC106330354, LOC106330370, LOC106330379,
LOC106330386, LOC106330390, LOC106330421, LOC106330429, LOC106330434, LOC106330455, LOC106330471, LOC106330475, LOC106330489, LOC106330504, LOC106330514, LOC106330516, LOC106330523, LOC106330546, LOC106330556, LOC106330560, LOC106330585, LOC106330596, LOC106330648, LOC106330682, LOC106330699, LOC106330710, LOC106330717, LOC106330719, LOC106330744,
LOC106330753, LOC106330754, LOC106330770, LOC106330772, LOC106330790, LOC106330795, LOC106330799, LOC106330824, LOC106330827, LOC106330828, LOC106330835, LOC106330838, LOC106330853, LOC106330868, LOC106330870, LOC106330876, LOC106330880, LOC106330885, LOC106330895, LOC106330901, LOC106330905, LOC106330910, LOC106330914, LOC106330915, LOC106330924,
LOC106330929, LOC106330948, LOC106330949, LOC106330953, LOC106330967, LOC106330997, LOC106331001, LOC106331010, LOC106331012, LOC106331023, LOC106331034, LOC106331046, LOC106331049, LOC106331067, LOC106331068, LOC106331105, LOC106331108, LOC106331110, LOC106331120, LOC106331127, LOC106331137, LOC106331144, LOC106331147, LOC106331158, LOC106331185,
LOC106331188, LOC106331195, LOC106331198, LOC106331200, LOC106331201, LOC106331204, LOC106331209, LOC106331225, LOC106331238, LOC106331241, LOC106331249, LOC106331261, LOC106331263, LOC106331267, LOC106331271, LOC106331274, LOC106331275, LOC106331287, LOC106331290, LOC106331292, LOC106331298, LOC106331300, LOC106331302, LOC106331308, LOC106331312,
LOC106331314, LOC106331321, LOC106331322, LOC106331325, LOC106331330, LOC106331331, LOC106331334, LOC106331343, LOC106331349, LOC106331350, LOC106331360, LOC106331363, LOC106331375, LOC106331385, LOC106331390, LOC106331392, LOC106331403, LOC106331404, LOC106331408, LOC106331411, LOC106331414, LOC106331419, LOC106331425, LOC106331426, LOC106331437,
LOC106331444, LOC106331448, LOC106331450, LOC106331453, LOC106331456, LOC106331459, LOC106331480, LOC106331482, LOC106331483, LOC106331484, LOC106331487, LOC106331494, LOC106331495, LOC106331498, LOC106331499, LOC106331500, LOC106331506, LOC106331512, LOC106331513, LOC106331516, LOC106331519, LOC106331524, LOC106331535, LOC106331543, LOC106331544,
LOC106331560, LOC106331566, LOC106331582, LOC106331584, LOC106331585, LOC106331589, LOC106331590, LOC106331599, LOC106331607, LOC106331608, LOC106331616, LOC106331623, LOC106331624, LOC106331632, LOC106331638, LOC106331641, LOC106331643, LOC106331647, LOC106331654, LOC106331663, LOC106331665, LOC106331679, LOC106331684, LOC106331685, LOC106331692,
LOC106331697, LOC106331701, LOC106331710, LOC106331717, LOC106331721, LOC106331732, LOC106331733, LOC106331734, LOC106331738, LOC106331750, LOC106331751, LOC106331753, LOC106331754, LOC106331757, LOC106331759, LOC106331760, LOC106331763, LOC106331764, LOC106331786, LOC106331796, LOC106331801, LOC106331803, LOC106331808, LOC106331812, LOC106331819,
LOC106331822, LOC106331824, LOC106331827, LOC106331840, LOC106331843, LOC106331845, LOC106331846, LOC106331858, LOC106331864, LOC106331867, LOC106331868, LOC106331870, LOC106331879, LOC106331880, LOC106331881, LOC106331893, LOC106331895, LOC106331902, LOC106331908, LOC106331911, LOC106331917, LOC106331922, LOC106331925, LOC106331928, LOC106331930,
LOC106331931, LOC106331945, LOC106331946, LOC106331956, LOC106331966, LOC106331972, LOC106331976, LOC106331978, LOC106331985, LOC106331991, LOC106331994, LOC106331997, LOC106332006, LOC106332010, LOC106332017, LOC106332018, LOC106332021, LOC106332023, LOC106332028, LOC106332034, LOC106332035, LOC106332043, LOC106332045, LOC106332049, LOC106332051,
LOC106332052, LOC106332055, LOC106332060, LOC106332062, LOC106332070, LOC106332071, LOC106332078, LOC106332079, LOC106332080, LOC106332084, LOC106332085, LOC106332093, LOC106332095, LOC106332099, LOC106332102, LOC106332106, LOC106332116, LOC106332119, LOC106332121, LOC106332127, LOC106332129, LOC106332130, LOC106332136, LOC106332142, LOC106332150,
LOC106332158, LOC106332161, LOC106332163, LOC106332164, LOC106332166, LOC106332170, LOC106332171, LOC106332172, LOC106332173, LOC106332174, LOC106332178, LOC106332186, LOC106332187, LOC106332188, LOC106332192, LOC106332197, LOC106332202, LOC106332203, LOC106332210, LOC106332226, LOC106332237, LOC106332239, LOC106332253, LOC106332255, LOC106332260,
LOC106332262, LOC106332269, LOC106332270, LOC106332281, LOC106332283, LOC106332285, LOC106332286, LOC106332294, LOC106332297, LOC106332299, LOC106332303, LOC106332306, LOC106332307, LOC106332310, LOC106332311, LOC106332324, LOC106332328, LOC106332329, LOC106332330, LOC106332332, LOC106332338, LOC106332339, LOC106332341, LOC106332354, LOC106332358,
LOC106332362, LOC106332367, LOC106332372, LOC106332374, LOC106332388, LOC106332390, LOC106332394, LOC106332403, LOC106332406, LOC106332421, LOC106332422, LOC106332424, LOC106332427, LOC106332452, LOC106332461, LOC106332464, LOC106332471, LOC106332483, LOC106332484, LOC106332487, LOC106332505, LOC106332512, LOC106332513, LOC106332518, LOC106332520,
LOC106332531, LOC106332532, LOC106332549, LOC106332555, LOC106332558, LOC106332563, LOC106332565, LOC106332566, LOC106332569, LOC106332573, LOC106332578, LOC106332585, LOC106332586, LOC106332589, LOC106332590, LOC106332597, LOC106332606, LOC106332607, LOC106332619, LOC106332629, LOC106332633, LOC106332643, LOC106332658, LOC106332663, LOC106332666,
LOC106332671, LOC106332672, LOC106332677, LOC106332692, LOC106332694, LOC106332696, LOC106332698, LOC106332705, LOC106332709, LOC106332724, LOC106332733, LOC106332734, LOC106332736, LOC106332740, LOC106332744, LOC106332762, LOC106332770, LOC106332775, LOC106332778, LOC106332780, LOC106332781, LOC106332783, LOC106332786, LOC106332795, LOC106332802,
LOC106332803, LOC106332811, LOC106332814, LOC106332816, LOC106332819, LOC106332822, LOC106332825, LOC106332835, LOC106332841, LOC106332848, LOC106332853, LOC106332856, LOC106332861, LOC106332868, LOC106332875, LOC106332880, LOC106332882, LOC106332886, LOC106332894, LOC106332898, LOC106332900, LOC106332904, LOC106332913, LOC106332915, LOC106332925,
LOC106332929, LOC106332932, LOC106332938, LOC106332951, LOC106332952, LOC106332953, LOC106332956, LOC106332957, LOC106332959, LOC106332960, LOC106332962, LOC106332964, LOC106332967, LOC106332971, LOC106332978, LOC106332983, LOC106332984, LOC106332985, LOC106332986, LOC106332988, LOC106332989, LOC106332995, LOC106333018, LOC106333021, LOC106333027,
LOC106333029, LOC106333032, LOC106333033, LOC106333042, LOC106333049, LOC106333053, LOC106333054, LOC106333057, LOC106333058, LOC106333077, LOC106333082, LOC106333101, LOC106333103, LOC106333104, LOC106333107, LOC106333109, LOC106333112, LOC106333130, LOC106333140, LOC106333145, LOC106333148, LOC106333154, LOC106333158, LOC106333165, LOC106333167,
LOC106333168, LOC106333171, LOC106333173, LOC106333181, LOC106333185, LOC106333186, LOC106333188, LOC106333190, LOC106333195, LOC106333196, LOC106333199, LOC106333200, LOC106333207, LOC106333208, LOC106333209, LOC106333211, LOC106333213, LOC106333218, LOC106333219, LOC106333225, LOC106333232, LOC106333233, LOC106333235, LOC106333242, LOC106333245,
LOC106333266, LOC106333268, LOC106333276, LOC106333281, LOC106333291, LOC106333298, LOC106333303, LOC106333306, LOC106333307, LOC106333308, LOC106333314, LOC106333319, LOC106333320, LOC106333323, LOC106333324, LOC106333327, LOC106333335, LOC106333336, LOC106333338, LOC106333339, LOC106333357, LOC106333380, LOC106333381, LOC106333383, LOC106333384,
LOC106333387, LOC106333392, LOC106333393, LOC106333397, LOC106333404, LOC106333409, LOC106333414, LOC106333428, LOC106333434, LOC106333436, LOC106333441, LOC106333442, LOC106333443, LOC106333446, LOC106333447, LOC106333452, LOC106333460, LOC106333461, LOC106333464, LOC106333467, LOC106333474, LOC106333482, LOC106333484, LOC106333493, LOC106333496,
LOC106333498, LOC106333500, LOC106333501, LOC106333518, LOC106333520, LOC106333529, LOC106333532, LOC106333553, LOC106333560, LOC106333564, LOC106333571, LOC106333572, LOC106333573, LOC106333574, LOC106333579, LOC106333585, LOC106333600, LOC106333602, LOC106333610, LOC106333611, LOC106333612, LOC106333619, LOC106333622, LOC106333628, LOC106333632,
LOC106333642, LOC106333643, LOC106333650, LOC106333668, LOC106333675, LOC106333677, LOC106333678, LOC106333685, LOC106333689, LOC106333691, LOC106333697, LOC106333703, LOC106333706, LOC106333714, LOC106333729, LOC106333744, LOC106333748, LOC106333751, LOC106333753, LOC106333756, LOC106333758, LOC106333765, LOC106333776, LOC106333781, LOC106333788,
LOC106333790, LOC106333798, LOC106333799, LOC106333807, LOC106333829, LOC106333834, LOC106333858, LOC106333860, LOC106333863, LOC106333864, LOC106333873, LOC106333875, LOC106333916, LOC106333921, LOC106333922, LOC106333923, LOC106333925, LOC106333929, LOC106333944, LOC106333959, LOC106333964, LOC106333966, LOC106333967, LOC106333973, LOC106333974,
LOC106333981, LOC106333987, LOC106333995, LOC106334007, LOC106334009, LOC106334010, LOC106334016, LOC106334043, LOC106334051, LOC106334058, LOC106334061, LOC106334065, LOC106334071, LOC106334073, LOC106334083, LOC106334094, LOC106334100, LOC106334104, LOC106334124, LOC106334127, LOC106334135, LOC106334149, LOC106334162, LOC106334173, LOC106334176,
LOC106334184, LOC106334193, LOC106334199, LOC106334209, LOC106334210, LOC106334211, LOC106334217, LOC106334224, LOC106334226, LOC106334229, LOC106334234, LOC106334244, LOC106334248, LOC106334255, LOC106334281, LOC106334283, LOC106334297, LOC106334300, LOC106334304, LOC106334311, LOC106334321, LOC106334324, LOC106334326, LOC106334332, LOC106334335,
LOC106334343, LOC106334355, LOC106334360, LOC106334364, LOC106334369, LOC106334371, LOC106334372, LOC106334378, LOC106334391, LOC106334409, LOC106334411, LOC106334416, LOC106334420, LOC106334425, LOC106334427, LOC106334430, LOC106334431, LOC106334440, LOC106334451, LOC106334455, LOC106334456, LOC106334462, LOC106334466, LOC106334468, LOC106334471,
LOC106334472, LOC106334473, LOC106334475, LOC106334477, LOC106334480, LOC106334484, LOC106334485, LOC106334492, LOC106334493, LOC106334507, LOC106334508, LOC106334512, LOC106334549, LOC106334550, LOC106334555, LOC106334556, LOC106334557, LOC106334560, LOC106334562, LOC106334571, LOC106334576, LOC106334585, LOC106334586, LOC106334609, LOC106334611,
LOC106334624, LOC106334625, LOC106334628, LOC106334633, LOC106334636, LOC106334639, LOC106334643, LOC106334645, LOC106334646, LOC106334648, LOC106334650, LOC106334654, LOC106334661, LOC106334682, LOC106334689, LOC106334696, LOC106334697, LOC106334700, LOC106334702, LOC106334714, LOC106334716, LOC106334719, LOC106334729, LOC106334730, LOC106334732,
LOC106334743, LOC106334753, LOC106334758, LOC106334759, LOC106334761, LOC106334766, LOC106334768, LOC106334779, LOC106334780, LOC106334785, LOC106334787, LOC106334796, LOC106334800, LOC106334808, LOC106334814, LOC106334818, LOC106334822, LOC106334825, LOC106334826, LOC106334829, LOC106334834, LOC106334835, LOC106334843, LOC106334845, LOC106334854,
LOC106334856, LOC106334858, LOC106334864, LOC106334866, LOC106334872, LOC106334884, LOC106334890, LOC106334893, LOC106334896, LOC106334901, LOC106334903, LOC106334908, LOC106334909, LOC106334910, LOC106334912, LOC106334915, LOC106334920, LOC106334922, LOC106334927, LOC106334931, LOC106334935, LOC106334939, LOC106334949, LOC106334962, LOC106334965,
LOC106334966, LOC106334977, LOC106334981, LOC106334982, LOC106334983, LOC106334984, LOC106334991, LOC106334995, LOC106334996, LOC106334999, LOC106335000, LOC106335001, LOC106335002, LOC106335004, LOC106335006, LOC106335009, LOC106335015, LOC106335016, LOC106335024, LOC106335025, LOC106335029, LOC106335033, LOC106335036, LOC106335041, LOC106335055,
LOC106335065, LOC106335066, LOC106335073, LOC106335075, LOC106335076, LOC106335079, LOC106335081, LOC106335086, LOC106335088, LOC106335101, LOC106335113, LOC106335116, LOC106335119, LOC106335121, LOC106335125, LOC106335126, LOC106335130, LOC106335137, LOC106335146, LOC106335148, LOC106335153, LOC106335154, LOC106335157, LOC106335161, LOC106335171,
LOC106335175, LOC106335176, LOC106335182, LOC106335184, LOC106335192, LOC106335198, LOC106335200, LOC106335202, LOC106335204, LOC106335207, LOC106335212, LOC106335215, LOC106335217, LOC106335235, LOC106335237, LOC106335238, LOC106335245, LOC106335247, LOC106335250, LOC106335251, LOC106335252, LOC106335253, LOC106335256, LOC106335257, LOC106335258,
LOC106335260, LOC106335270, LOC106335274, LOC106335275, LOC106335281, LOC106335293, LOC106335296, LOC106335307, LOC106335309, LOC106335315, LOC106335318, LOC106335325, LOC106335327, LOC106335337, LOC106335342, LOC106335363, LOC106335366, LOC106335369, LOC106335377, LOC106335378, LOC106335392, LOC106335397, LOC106335398, LOC106335400, LOC106335402,
LOC106335405, LOC106335410, LOC106335411, LOC106335416, LOC106335419, LOC106335426, LOC106335427, LOC106335429, LOC106335434, LOC106335441, LOC106335445, LOC106335446, LOC106335448, LOC106335452, LOC106335453, LOC106335455, LOC106335459, LOC106335460, LOC106335463, LOC106335466, LOC106335469, LOC106335472, LOC106335476, LOC106335477, LOC106335488,
LOC106335494, LOC106335495, LOC106335501, LOC106335512, LOC106335515, LOC106335516, LOC106335520, LOC106335534, LOC106335537, LOC106335540, LOC106335547, LOC106335549, LOC106335560, LOC106335562, LOC106335569, LOC106335574, LOC106335575, LOC106335578, LOC106335584, LOC106335585, LOC106335590, LOC106335597, LOC106335598, LOC106335605, LOC106335606,
LOC106335609, LOC106335612, LOC106335619, LOC106335623, LOC106335644, LOC106335648, LOC106335651, LOC106335655, LOC106335657, LOC106335660, LOC106335684, LOC106335689, LOC106335697, LOC106335699, LOC106335700, LOC106335702, LOC106335703, LOC106335706, LOC106335712, LOC106335717, LOC106335727, LOC106335733, LOC106335734, LOC106335736, LOC106335737,
LOC106335750, LOC106335751, LOC106335756, LOC106335758, LOC106335760, LOC106335779, LOC106335780, LOC106335781, LOC106335782, LOC106335789, LOC106335790, LOC106335791, LOC106335802, LOC106335803, LOC106335805, LOC106335810, LOC106335813, LOC106335817, LOC106335819, LOC106335830, LOC106335834, LOC106335835, LOC106335839, LOC106335853, LOC106335859,
LOC106335861, LOC106335863, LOC106335868, LOC106335871, LOC106335880, LOC106335885, LOC106335888, LOC106335889, LOC106335901, LOC106335904, LOC106335913, LOC106335916, LOC106335927, LOC106335928, LOC106335943, LOC106335945, LOC106335946, LOC106335949, LOC106335955, LOC106335956, LOC106335957, LOC106335961, LOC106335962, LOC106335973, LOC106335974,
LOC106335975, LOC106335978, LOC106335986, LOC106335993, LOC106335994, LOC106335995, LOC106335998, LOC106336001, LOC106336004, LOC106336007, LOC106336008, LOC106336010, LOC106336014, LOC106336016, LOC106336017, LOC106336018, LOC106336025, LOC106336029, LOC106336033, LOC106336037, LOC106336040, LOC106336045, LOC106336046, LOC106336051, LOC106336053,
LOC106336055, LOC106336064, LOC106336069, LOC106336075, LOC106336077, LOC106336094, LOC106336096, LOC106336099, LOC106336103, LOC106336107, LOC106336119, LOC106336121, LOC106336123, LOC106336124, LOC106336133, LOC106336136, LOC106336137, LOC106336138, LOC106336139, LOC106336141, LOC106336142, LOC106336150, LOC106336158, LOC106336170, LOC106336181,
LOC106336183, LOC106336186, LOC106336187, LOC106336188, LOC106336191, LOC106336194, LOC106336197, LOC106336198, LOC106336204, LOC106336205, LOC106336210, LOC106336214, LOC106336215, LOC106336218, LOC106336239, LOC106336240, LOC106336243, LOC106336244, LOC106336246, LOC106336249, LOC106336252, LOC106336253, LOC106336256, LOC106336260, LOC106336270,
LOC106336271, LOC106336274, LOC106336275, LOC106336277, LOC106336279, LOC106336280, LOC106336283, LOC106336289, LOC106336294, LOC106336299, LOC106336302, LOC106336315, LOC106336321, LOC106336322, LOC106336324, LOC106336331, LOC106336336, LOC106336338, LOC106336339, LOC106336341, LOC106336345, LOC106336356, LOC106336358, LOC106336364, LOC106336365,
LOC106336367, LOC106336375, LOC106336379, LOC106336386, LOC106336396, LOC106336397, LOC106336404, LOC106336417, LOC106336424, LOC106336428, LOC106336433, LOC106336436, LOC106336442, LOC106336453, LOC106336455, LOC106336459, LOC106336460, LOC106336485, LOC106336486, LOC106336491, LOC106336492, LOC106336494, LOC106336496, LOC106336511, LOC106336512
